L-serine biosynthesis in Acromyrmex insinuator

Class: Amino-acid biosynthesis. Proteins placed by automatic annotation (unreviewed entries).

Sub-pathway: L-serine from 3-phospho-D-glycerate
Step 1 of 3: phosphoglycerate dehydrogenase (EC 1.1.1.95). Genes: Phgdh (G6Z75_0007425, A0A836JEF4)
  (2R)-3-phosphoglycerate + NAD(+) = 3-phosphooxypyruvate + NADH + H(+) [RHEA:12641]
Step 2 of 3: phosphoserine transaminase (EC 2.6.1.52). Genes: G6Z75_0003156 (A0A836E201)
  O-phospho-L-serine + 2-oxoglutarate = 3-phosphooxypyruvate + L-glutamate [RHEA:14329]

Not placed at a step:
Other members. Genes: Psph (G6Z75_0007921, A0A836EXX7)
